Phosphatidylglycerol biosynthesis in Alkalihalobacillus alcalophilus ATCC 27647 = CGMCC 1.3604

Class: Phospholipid metabolism. Proteins placed by automatic annotation (unreviewed entries).

Sub-pathway: phosphatidylglycerol from CDP-diacylglycerol
Step 1 of 2: CDP-diacylglycerol--glycerol-3-phosphate 1-phosphatidyltransferase (EC 2.7.8.5). Genes: BALCAV_0204035 (A0A094WNV7)
  a CDP-1,2-diacyl-sn-glycerol + sn-glycerol 3-phosphate = a 1,2-diacyl-sn-glycero-3-phospho-(1'-sn-glycero-3'-phosphate) + CMP + H(+) [RHEA:12593]
